IMP biosynthesis via de novo pathway in Sphingomonas oligophenolica

Class: Purine metabolism. Proteins placed by automatic annotation (unreviewed entries).

Sub-pathway: IMP from 5-formamido-1-(5-phospho-D-ribosyl)imidazole-4-carboxamide
Step 1 of 1: IMP cyclohydrolase (EC 3.5.4.10); phosphoribosylaminoimidazolecarboxamide formyltransferase (EC 2.1.2.3). Genes: purH (EAH84_12360, A0A502CF74)
  IMP + H2O = 5-formamido-1-(5-phospho-D-ribosyl)imidazole-4-carboxamide [RHEA:18445]
  (6R)-10-formyltetrahydrofolate + 5-amino-1-(5-phospho-beta-D-ribosyl)imidazole-4-carboxamide = 5-formamido-1-(5-phospho-D-ribosyl)imidazole-4-carboxamide + (6S)-5,6,7,8-tetrahydrofolate [RHEA:22192]

Sub-pathway: N(1)-(5-phospho-D-ribosyl)glycinamide from 5-phospho-alpha-D-ribose 1-diphosphate
Step 1 of 2: amidophosphoribosyltransferase (EC 2.4.2.14). Genes: purF (EAH84_08755, A0A502CEY6)
  5-phospho-beta-D-ribosylamine + L-glutamate + diphosphate = 5-phospho-alpha-D-ribose 1-diphosphate + L-glutamine + H2O [RHEA:14905]
Step 2 of 2: phosphoribosylamine--glycine ligase (EC 6.3.4.13). Genes: purD (EAH84_05220, A0A502CN70)
  5-phospho-beta-D-ribosylamine + glycine + ATP = N(1)-(5-phospho-beta-D-ribosyl)glycinamide + ADP + phosphate + H(+) [RHEA:17453]

Sub-pathway: N(2)-formyl-N(1)-(5-phospho-D-ribosyl)glycinamide from N(1)-(5-phospho-D-ribosyl)glycinamide (10-formyl THF route)
Step 1 of 1: phosphoribosylglycinamide formyltransferase 1 (EC 2.1.2.2). Genes: purN (EAH84_03570, A0A502CPD9)
  N(1)-(5-phospho-beta-D-ribosyl)glycinamide + (6R)-10-formyltetrahydrofolate = N(2)-formyl-N(1)-(5-phospho-beta-D-ribosyl)glycinamide + (6S)-5,6,7,8-tetrahydrofolate + H(+) [RHEA:15053]

Sub-pathway: 5-amino-1-(5-phospho-D-ribosyl)imidazole from N(2)-formyl-N(1)-(5-phospho-D-ribosyl)glycinamide
Step 1 of 2: phosphoribosylformylglycinamidine synthase (EC 6.3.5.3). Genes: purS (EAH84_04190, A0A502CNV1), purL (EAH84_04290, A0A502CQW9)
  N(2)-formyl-N(1)-(5-phospho-beta-D-ribosyl)glycinamide + L-glutamine + ATP + H2O = 2-formamido-N(1)-(5-O-phospho-beta-D-ribosyl)acetamidine + L-glutamate + ADP + phosphate + H(+) [RHEA:17129]
Step 1 of 2: phosphoribosylformylglycinamidine synthase (EC 6.3.5.3); glutaminase (EC 3.5.1.2). Genes: purQ (EAH84_04195, A0A502CPB8)
  N(2)-formyl-N(1)-(5-phospho-beta-D-ribosyl)glycinamide + L-glutamine + ATP + H2O = 2-formamido-N(1)-(5-O-phospho-beta-D-ribosyl)acetamidine + L-glutamate + ADP + phosphate + H(+) [RHEA:17129]
  L-glutamine + H2O = L-glutamate + NH4(+) [RHEA:15889]
Step 2 of 2: phosphoribosylformylglycinamidine cyclo-ligase (EC 6.3.3.1). Genes: purM (EAH84_03565, A0A502CQK0)
  2-formamido-N(1)-(5-O-phospho-beta-D-ribosyl)acetamidine + ATP = 5-amino-1-(5-phospho-beta-D-ribosyl)imidazole + ADP + phosphate + H(+) [RHEA:23032]

Sub-pathway: 5-amino-1-(5-phospho-D-ribosyl)imidazole-4-carboxylate from 5-amino-1-(5-phospho-D-ribosyl)imidazole (N5-CAIR route)
Step 1 of 2: 5-(carboxyamino)imidazole ribonucleotide synthase (EC 6.3.4.18). Genes: purK (EAH84_01310, A0A502CP99)
  5-amino-1-(5-phospho-beta-D-ribosyl)imidazole + hydrogencarbonate + ATP = 5-carboxyamino-1-(5-phospho-D-ribosyl)imidazole + ADP + phosphate + 2 H(+) [RHEA:19317]
Step 2 of 2: 5-(carboxyamino)imidazole ribonucleotide mutase (EC 5.4.99.18). Genes: purE (EAH84_01315, A0A502CUI1)
  5-carboxyamino-1-(5-phospho-D-ribosyl)imidazole + H(+) = 5-amino-1-(5-phospho-D-ribosyl)imidazole-4-carboxylate [RHEA:13193]

Sub-pathway: 5-amino-1-(5-phospho-D-ribosyl)imidazole-4-carboxamide from 5-amino-1-(5-phospho-D-ribosyl)imidazole-4-carboxylate
Step 1 of 2: phosphoribosylaminoimidazolesuccinocarboxamide synthase (EC 6.3.2.6). Genes: purC (EAH84_04185, A0A502CP32)
  5-amino-1-(5-phospho-D-ribosyl)imidazole-4-carboxylate + L-aspartate + ATP = (2S)-2-[5-amino-1-(5-phospho-beta-D-ribosyl)imidazole-4-carboxamido]succinate + ADP + phosphate + 2 H(+) [RHEA:22628]
Step 2 of 2: adenylosuccinate lyase (EC 4.3.2.2). Genes: EAH84_11265 (A0A502CGD7)
  N(6)-(1,2-dicarboxyethyl)-AMP = fumarate + AMP [RHEA:16853]
  (2S)-2-[5-amino-1-(5-phospho-beta-D-ribosyl)imidazole-4-carboxamido]succinate = 5-amino-1-(5-phospho-beta-D-ribosyl)imidazole-4-carboxamide + fumarate [RHEA:23920]
